Protein biosynthesis > translation initiation > Pre-Initiation Complex (PIC) module > eIF2 Met-tRNA binding factor activity > eIF2-alpha kinase co-activator (ILITHYIA/GCN1)
Triticum aestivum, MapMan bin assignment (PLAZA 5.0)

Identifier: 17.4.1.2.6
Parent bin: Protein biosynthesis > translation initiation > Pre-Initiation Complex (PIC) module > eIF2 Met-tRNA binding factor activity

Genes assigned to this bin (3):
- LOC123087065 (protein ILITYHIA)
- LOC123095927 (protein ILITYHIA)
- LOC123090898 (protein ILITYHIA)
